Organism: Mus musculus (translated from human by orthology)
Evidence: text mining, prediction, high-throughput screens or automatic expansion of pathway diagrams; not curated as such by hand

Text-mined or predicted regulation:
- Ar (Androgen receptor) induces transcription of [this gene product] [ExTRI; PMID 21730289]
- E2f4 (Transcription factor E2F4) regulates transcription of [this gene product] [HTRIdb, PAZAR, DoRothEA confidence D; PMID 17531812]
- Transcription factors without a cited paper, each regulates transcription of [this gene product]: Cebpa, Egr1, Ets1, Fos, Foxa1, Gata3, Runx1, Sox2, Spi1, Stat1, Tal1, Tfap2c [PAZAR, DoRothEA confidence D]; Ctcf [ARACNe-GTEx, PAZAR, DoRothEA confidence D]; Hes1, Tgif2 [ReMap, DoRothEA confidence D]; Znf639 [ARACNe-GTEx, ReMap, DoRothEA confidence C]
- Phosphorylation at Ser373 by [this gene product] [REACH; PMID 17936702]

Target: Uri1
Identifier: Q3TLD5
Protein name: Unconventional prefoldin RPB5 interactor